2290935.3 (emmamglass/ProbioticsAndWomensHealth): Amino sugar and nucleotide sugar metabolism
Organism: Parabacteroides acidifaciens
19 reactions and 38 genes.
The model file names no subsystems; reactions are grouped by the subsystem or pathway that their identifiers have in BiGG, VMH, KEGG or MetaCyc, so a group may be only a fragment of its pathway.
The model names genes by KEGG entries, such as smb:smi_1537. These are probably homologs, not this organism's own genes.

1. chitobiose N-acetylglucosaminohydrolase, EC 3.2.1.52
   Chitobiose + H2O <=> 2 N-Acetyl-beta-D-glucosamine  (cytosol)
   Genes: smb:smi_1537 or tfo:BFO_0004 or gdj:Gdia_1396 or bcac:CGC64_08295 or abra:BN85314460 or bcel:BcellWH2_03673 or bfg:BF638R_0386 or ecog:FIV45_17100 or pdi:BDI_1272 or pgs:CPT03_04360 or parc:CI960_18855 or ark:D6B99_12610 or pdi:BDI_0665 or pth:PTH_2281 or rbar:AWN76_000305 or ssut:TL13_1157

2. N-acetyl-D-glucosamine 2-epimerase, EC 5.1.3.8
   N-Acetyl-beta-D-glucosamine <=> N-Acetyl-D-mannosamine  (cytosol)
   Genes: pdi:BDI_2942

3. N-Acetylneuraminate pyruvate-lyase (N-acetyl-D-mannosamine-forming), EC 4.1.3.3
   5-acetamido-3,5-dideoxy-D-glycero-beta-D-galacto-non-2-ulopyranosonate <=> Pyruvate + N-Acetyl-D-mannosamine  (cytosol)
   Genes: pdi:BDI_2941

4. phosphoenolpyruvate:N-acetyl-D-mannosamine C-(1-carboxyvinyl)transferase (phosphate-hydrolysing, 2-carboxy-2-oxoethyl-forming), EC 2.5.1.56
   H2O + Phosphoenolpyruvate + N-Acetyl-D-mannosamine => Phosphate + 5-acetamido-3,5-dideoxy-D-glycero-beta-D-galacto-non-2-ulopyranosonate  (cytosol)
   Genes: mve:X875_5510

5. CTP:N-acetylneuraminate cytidylyltransferase, EC 2.7.7.43
   5-acetamido-3,5-dideoxy-D-glycero-beta-D-galacto-non-2-ulopyranosonate + CTP => CMP-N-acetylneuraminate + PPi + H+  (cytosol)
   Genes: pdag:4362423_01163

6. UDP-N-acetylmuramate:NADP+ oxidoreductase, EC 1.1.1.158, 1.3.1.98
   UDP-MurNAc + NADP <=> UDP-N-acetylglucosamine enolpyruvate + NADPH + H+  (cytosol)
   Genes: pdi:BDI_1148

7. UDP-N-acetylmuramate:NADP+ oxidoreductase, EC 1.1.1.158, 1.3.1.98
   UDP-MurNAc + NAD <=> NADH + H+ + UDP-N-acetylglucosamine enolpyruvate  (cytosol)
   Genes: pdi:BDI_1148

8. Atp:D-Glucosamine 6-Phosphotransferase, EC 2.7.1.1, 2.7.1.8
   GLUM + ATP <=> ADP + H+ + D-Glucosamine phosphate  (cytosol)
   Genes: pgt:PGTDC60_1108

9. D-Glucosamine-6-Phosphate Aminohydrolase (Ketol Isomerizing), EC 3.5.99.6
   D-Glucosamine phosphate + H2O <=> 6-O-phosphonato-beta-D-fructofuranose + NH3  (cytosol)
   Genes: pdi:BDI_0238 or pdi:BDI_3568 or psac:PSM36_0335

10. N-Acetyl-D-glucosamine-6-phosphate amidohydrolase, EC 3.5.1.25
   N-Acetyl-D-glucosamine 6-phosphate + H2O <=> Acetate + D-Glucosamine phosphate  (cytosol)
   Genes: pdi:BDI_0236 or pmuc:ING2E5A_2873 or pdi:BDI_0237

11. UDP-N-acetyl-D-glucosamine 2-epimerase, EC 5.1.3.14
   UDP-N-acetylglucosamine <=> UDP-N-acetyl-D-mannosamine  (cytosol)
   Genes: tfo:BFO_1050 or tfo:BFO_1065

12. UDP-N-acetyl-D-mannosamine:NAD+ 1-oxidoreductase, EC 1.1.1.-, 1.1.1.336
   H2O + 2 NAD + UDP-N-acetyl-D-mannosamine <=> UDP-N-acetyl-D-mannosaminouronate + 2 NADH + 3 H+  (cytosol)
   Genes: bcel:BcellWH2_00700

13. N-Acetylmuramate 6-Phosphate Hydro-Lyase (N-Acetyl-D-Glucosamine 6-Phosphate Forming), EC 4.2.1.126
   2-acetamido-3-O-[(1R)-1-carboxylatoethyl]-2-deoxy-6-O-phosphonato-beta-D-glucopyranose + H2O <=> D-Lactate + N-Acetyl-D-glucosamine 6-phosphate  (cytosol)
   Genes: bvs:BARVI_06120

14. rxn04703, EC 1.1.1.-
   H2O + 2 NAD + UDP-N-acetyl-D-galactosamine <=> UDP-N-acetyl-D-galactosaminuronic acid + 2 NADH + 3 H+  (cytosol)
   Genes: fin:KQS_03280

15. Phosphoenolpyruvate:Udp-N-Acetyl-D-Glucosamine 1-Carboxyvinyl-Transferase, EC 2.5.1.7
   UDP-N-acetylglucosamine + Phosphoenolpyruvate => UDP-N-acetylglucosamine enolpyruvate + Phosphate  (cytosol)
   Genes: pdi:BDI_0477 or serw:FY030_06315

16. Udp-4-Amino-4,6-Dideoxy-N-Acetyl-Beta-L-Altrosamine:2-Oxoglutarate Aminotransferase, EC 2.6.1.92
   UDP-2-acetamido-4-amino-2,4,6-trideoxy-beta-L-altrose + 2-Oxoglutarate <=> UDP-2-acetamido-2,6-dideoxy-beta-L-arabino-4-hexulose + L-Glutamate  (cytosol)
   Genes: mcub:MCBB_1288

17. Udp-4-Deoxy-4-Formamido-L-Arabinose:Undecaprenyl-Phosphate 4-Deoxy-4-Formamido-L-Arabinosyltransferase, EC 2.4.2.-, 2.7.8.30
   UDP-L-Ara4FN + H+ + Undecaprenylphosphate <=> Undecaprenyl phosphate alpha-L-Ara4FN + UDP  (cytosol)
   Genes: pmai:CF386_11325 or slim:SCL_0153

18. Phosphoenolpyruvate:N-Acetyl-D-Mannosamine-6-Phosphate C-(1-Carboxyvinyl)Transferase (Phosphate-Hydrolysing, 2-Carboxy-2-Oxoethyl-Forming), EC 2.5.1.56, 2.5.1.57
   N-Acetylmannosamine 6-phosphate + H2O + Phosphoenolpyruvate => N-Acetylneuraminate 9-phosphate + Phosphate  (cytosol)
   Genes: mve:X875_5510

19. Ctp:N-Glycoloylneuraminate Cytidylyltransferase, EC 2.7.7.43
   NeuNGc + CTP => CMP-NeuNGc + PPi + H+  (cytosol)
   Genes: pdag:4362423_01163

Genes: smb:smi_1537, tfo:BFO_0004, gdj:Gdia_1396, bcac:CGC64_08295, abra:BN85314460, bcel:BcellWH2_03673, bfg:BF638R_0386, ecog:FIV45_17100, pdi:BDI_1272, pgs:CPT03_04360, parc:CI960_18855, ark:D6B99_12610, pdi:BDI_0665, pth:PTH_2281, rbar:AWN76_000305, ssut:TL13_1157, pdi:BDI_0238, pdi:BDI_3568, psac:PSM36_0335, pdi:BDI_0236, pmuc:ING2E5A_2873, pdi:BDI_0237, pdi:BDI_1148, pdi:BDI_2942, pgt:PGTDC60_1108, tfo:BFO_1050, tfo:BFO_1065, bvs:BARVI_06120, fin:KQS_03280, pdi:BDI_2941, pdi:BDI_0477, serw:FY030_06315, mcub:MCBB_1288, bcel:BcellWH2_00700, pmai:CF386_11325, slim:SCL_0153, mve:X875_5510, pdag:4362423_01163